Histidine metabolism - Rana temporaria (common frog)
KEGG pathway rtem00340
Organism: Rana temporaria (common frog) (Eukaryotes > Animals > Amphibians > Anura)
Projected from a reference pathway through KEGG orthologs, so not all of it need apply to this organism.
Class: Metabolism > Amino acid metabolism

Histidine degradation, histidine => N-formiminoglutamate => glutamate (module M00045, complete in this genome):
1) L-Histidine => Urocanate. L-Histidine <=> Urocanate + Ammonia (R01168, EC 4.3.1.3). Catalysed by histidine ammonia-lyase: HAL (120932023).
2) Urocanate => 4-Imidazolone-5-propanoate. 4-Imidazolone-5-propanoate <=> Urocanate + H2O (R02914, EC 4.2.1.49). Catalysed by urocanate hydratase: UROC1 (120945045).
3) 4-Imidazolone-5-propanoate => N-Formimino-L-glutamate. 4-Imidazolone-5-propanoate + H2O <=> N-Formimino-L-glutamate (R02288, EC 3.5.2.7). Catalysed by imidazolonepropionase: AMDHD1 (120932024).
4) N-Formimino-L-glutamate => N-Formyl-L-glutamate. Reaction R02286. No gene is listed for this step.
5) N-Formyl-L-glutamate => L-Glutamate. Reaction R00525. No gene is listed for this step.
  Alternative to steps 4-5: N-Formimino-L-glutamate <=> L-Glutamate. 5-Formiminotetrahydrofolate + L-Glutamate <=> Tetrahydrofolate + N-Formimino-L-glutamate (R02287, EC 2.1.2.5). Catalysed by glutamate formiminotransferase / formiminotetrahydrofolate cyclodeaminase: FTCD (120943925).

Further reactions:
  N(pi)-Methyl-L-histidine => beta-Alanyl-N(pi)-methyl-L-histidine. ATP + N(pi)-Methyl-L-histidine + beta-Alanine <=> ADP + Orthophosphate + beta-Alanyl-N(pi)-methyl-L-histidine (R03286, EC 6.3.2.11). Catalysed by carnosine synthase: CARNS1 (120909145).
  beta-Alanyl-N(pi)-methyl-L-histidine => N(pi)-Methyl-L-histidine. beta-Alanyl-N(pi)-methyl-L-histidine + H2O <=> beta-Alanine + N(pi)-Methyl-L-histidine (R03288, EC 3.4.13.20). Catalysed by beta-Ala-His dipeptidase: 120940816.
  Imidazole-4-acetaldehyde => Imidazole-4-acetate. Imidazole-4-acetaldehyde + NAD+ + H2O <=> Imidazole-4-acetate + NADH + H+ (R04065, EC 1.2.1.3). Catalysed by aldehyde dehydrogenase (NAD+): ALDH16A1 (120916579), ALDH3A2 (120926739), ALDH2 (120933332), ALDH1B1 (120946206); aldehyde dehydrogenase family 9 member A1: ALDH9A1 (120945531); aldehyde dehydrogenase family 7 member A1: ALDH7A1 (120932308).
  N-Formyl-L-aspartate => L-Aspartate. N-Formyl-L-aspartate + H2O <=> Formate + L-Aspartate (R00526, EC 3.5.1.15). Catalysed by aspartoacylase: ASPA (120927752).
  L-Histidine => Carnosine. ATP + L-Histidine + beta-Alanine <=> ADP + Orthophosphate + Carnosine (R01164, EC 6.3.2.11). Catalysed by carnosine synthase: CARNS1.
  Carnosine => L-Histidine. Carnosine + H2O <=> beta-Alanine + L-Histidine (R01166, EC 3.4.13.18, 3.4.13.20). Catalysed by beta-Ala-His dipeptidase: 120940816; cytosolic nonspecific dipeptidase: 120940814, 120940817.
  L-Histidine => Histamine. L-Histidine <=> Histamine + CO2 (R01167, EC 4.1.1.22). Catalysed by histidine decarboxylase: HDC (120931288).
  Histamine => Imidazole-4-acetaldehyde. Histamine + Oxygen + H2O <=> Imidazole-4-acetaldehyde + Ammonia + Hydrogen peroxide (R02150, EC 1.4.3.22). Catalysed by diamine oxidase: AOC1 (120941749).
  Histamine => N-Methylhistamine. S-Adenosyl-L-methionine + Histamine <=> S-Adenosyl-L-homocysteine + N-Methylhistamine (R02155, EC 2.1.1.8). Catalysed by histamine N-methyltransferase: 120944138, 120944139, 120944140.
  N-Methylhistamine => Methylimidazole acetaldehyde. N-Methylhistamine + H2O + Oxygen <=> Methylimidazole acetaldehyde + Ammonia + Hydrogen peroxide (R04674, EC 1.4.3.22, 1.4.3.4). Catalysed by monoamine oxidase: 120927412, 120927414; diamine oxidase: AOC1.
  Methylimidazole acetaldehyde => Methylimidazoleacetic acid. Methylimidazole acetaldehyde + NAD+ + H2O <=> Methylimidazoleacetic acid + NADH + H+ (R04996, EC 1.2.1.5). Catalysed by aldehyde dehydrogenase (NAD(P)+): 120928832, 120938081.
  Carnosine => beta-Alanyl-N(pi)-methyl-L-histidine. S-Adenosyl-L-methionine + Carnosine <=> S-Adenosyl-L-homocysteine + beta-Alanyl-N(pi)-methyl-L-histidine (R02144, EC 2.1.1.22). Catalysed by carnosine N-methyltransferase: CARNMT1 (120943077).

Modules complete in this genome:
  Histidine degradation, histidine => N-formiminoglutamate => glutamate (M00045)
